# Degradation of flavonoids - Lelliottia sp. WB101
KEGG pathway lew00946
Organism: Lelliottia sp. WB101 (Prokaryotes > Bacteria > Enterobacteria > Lelliottia)
The steps and any description are KEGG's general ones. This genome's genes are matched to them by orthology.
Class: Metabolism > Biosynthesis of other secondary metabolites

Flavonoids are polyphenolic compounds with the C6-C3-C6 skeleton structure. Natural flavonoids, including their O-glycoside and C-glycoside forms, are synthesized as plant secondary metabolites and thus ubiquitously found in foods of plant origin. Because of the potential health benefits of dietary flavonoids, there has been much interest in characterizing the involvement of gut microbiome and identifying key metabolites and their interactions. For example, equol metabolized from soy products is known to have estrogenic activity.

## Reactions
* Daidzin => Daidzein. Daidzin + H2O <=> Daidzein + beta-D-Glucose (R13051, EC 3.2.1.21). Catalysed by beta-glucosidase: DAI21_12450.
* Genistin => Genistein. Genistin + H2O <=> Genistein + beta-D-Glucose (R13052, EC 3.2.1.21). Catalysed by beta-glucosidase: DAI21_12450.
* Isoquercitrin => Quercetin. Isoquercitrin + H2O <=> Quercetin + beta-D-Glucose (R13065, EC 3.2.1.21). Catalysed by beta-glucosidase: DAI21_12450.
* Naringenin 7-O-beta-D-glucoside => Naringenin. Naringenin 7-O-beta-D-glucoside + H2O <=> Naringenin + beta-D-Glucose (R13081, EC 3.2.1.21). Catalysed by beta-glucosidase: DAI21_12450.
